A KEGG organism pathway
Organism: Momordica charantia (bitter melon) (Eukaryotes > Plants > Eudicots > Cucumber family)
Projected from a reference pathway through KEGG orthologs, so not all of it need apply to this organism.

## Reactions
- Cinnamoyl-CoA => p-Coumaroyl-CoA. Cinnamoyl-CoA + [Reduced NADPH---hemoprotein reductase] + Oxygen <=> p-Coumaroyl-CoA + [Oxidized NADPH---hemoprotein reductase] + H2O (R08815, EC 1.14.14.91). Catalysed by trans-cinnamate 4-monooxygenase: C4H (111017984), 111018232, 111018233, 111024917.
- p-Coumaroyl-CoA => 4-Coumaroylshikimate. p-Coumaroyl-CoA + Shikimate <=> CoA + 4-Coumaroylshikimate (R02416, EC 2.3.1.133). Catalysed by shikimate O-hydroxycinnamoyltransferase: 111005025, 111007275, GLC (111014128), 111014700, 111017856, 111019771, HCT (111021609), 111023140, 111023154, 111023179, 111023192.
- 5-O-Caffeoylshikimic acid => Caffeoyl-CoA. 5-O-Caffeoylshikimic acid + CoA <=> Caffeoyl-CoA + Shikimate (R07433, EC 2.3.1.133). Catalysed by shikimate O-hydroxycinnamoyltransferase: 111005025, 111007275, GLC, 111014700, 111017856, 111019771, HCT, 111023140, 111023154, 111023179, 111023192.
- Caffeoyl-CoA => Feruloyl-CoA. S-Adenosyl-L-methionine + Caffeoyl-CoA <=> S-Adenosyl-L-homocysteine + Feruloyl-CoA (R01942, EC 2.1.1.104). Catalysed by caffeoyl-CoA O-methyltransferase: 111005882, CCOAOMT1 (111008043), 111017629, 111019721.
- p-Coumaroyl-CoA => p-Coumaroyl quinic acid. p-Coumaroyl-CoA + Quinate <=> CoA + p-Coumaroyl quinic acid (R07432, EC 2.3.1.133). Catalysed by shikimate O-hydroxycinnamoyltransferase: 111005025, 111007275, GLC, 111014700, 111017856, 111019771, HCT, 111023140, 111023154, 111023179, 111023192.
- Chlorogenate => Caffeoyl-CoA. Caffeoyl-CoA + Quinate <=> CoA + Chlorogenate (R01945, EC 2.3.1.133). Catalysed by shikimate O-hydroxycinnamoyltransferase: 111005025, 111007275, GLC, 111014700, 111017856, 111019771, HCT, 111023140, 111023154, 111023179, 111023192.

Name of this pathway: Stilbenoid, diarylheptanoid and gingerol biosynthesis - Momordica charantia (bitter melon)
KEGG pathway mcha00945
Class: Metabolism > Biosynthesis of other secondary metabolites
